Organism: Bambusicola thoracicus. Proteins placed by automatic annotation (unreviewed entries).

Sub-pathway: CDP-diacylglycerol from sn-glycerol 3-phosphate
Step 3 of 3: phosphatidate cytidylyltransferase (EC 2.7.7.41). Genes: CIB84_007299 (A0A2P4SXW5)
  a 1,2-diacyl-sn-glycero-3-phosphate + CTP + H(+) = a CDP-1,2-diacyl-sn-glycerol + diphosphate [RHEA:16229]
  1-octadecanoyl-2-(9Z-octadecenoyl)-sn-glycero-3-phosphate + CTP + H(+) = 1-octadecanoyl-2-(9Z-octadecenoyl)-sn-glycero-3-cytidine-5'-diphosphate + diphosphate [RHEA:45664]
  1-octadecanoyl-2-(5Z,8Z,11Z,14Z-eicosatetraenoyl)-sn-glycero-3-phosphate + CTP + H(+) = 1-octadecanoyl-2-(5Z,8Z,11Z,14Z-eicosatetraenoyl)-sn-glycero-3-cytidine-5'-diphosphate + diphosphate [RHEA:45648]
  1-hexadecanoyl-2-(5Z,8Z,11Z,14Z-eicosatetraenoyl)-sn-glycero-3-phosphate + CTP + H(+) = 1-hexadecanoyl-2-(5Z,8Z,11Z,14Z-eicosatetraenoyl)-sn-glycero-3-cytidine-5'-diphosphate + diphosphate [RHEA:45652]
  1,2-di-(5Z,8Z,11Z,14Z)-eicosatetraenoyl-sn-glycero-3-phosphate + CTP + H(+) = 1,2-di-(5Z,8Z,11Z,14Z-eicosatetraenoyl)-sn-glycero-3-cytidine-5'-diphosphate + diphosphate [RHEA:45656]
  1-octadecanoyl-2-(9Z,12Z-octadecadienoyl)-sn-glycero-3-phosphate + CTP + H(+) = 1-octadecanoyl-2-(9Z,12Z-octadecadienoyl)-sn-glycero-3-cytidine-5'-diphosphate + diphosphate [RHEA:45660]
  1,2-di-(9Z,12Z-octadecadienoyl)-sn-glycero-3-phosphate + CTP + H(+) = 1,2-di-(9Z,12Z-octadecadienoyl)-sn-glycero-3-cytidine-5'-diphosphate + diphosphate [RHEA:45672]
  1,2-di-(9Z-octadecenoyl)-sn-glycero-3-phosphate + CTP + H(+) = 1,2-di-(9Z-octadecenoyl)-sn-glycero-3-cytidine-5'-diphosphate + diphosphate [RHEA:45676]
  1-octadecanoyl-2-(4Z,7Z,10Z,13Z,16Z,19Z-docosahexaenoyl)-sn-glycero-3-phosphate + CTP + H(+) = 1-octadecanoyl-2-(4Z,7Z,10Z,13Z,16Z,19Z-docosahexaenoyl)-sn-glycero-3-cytidine-5'-diphosphate + diphosphate [RHEA:45668]
Step 3 of 3: phosphatidate cytidylyltransferase (EC 2.7.7.41). Genes: CIB84_006580 (A0A2P4SZZ7)
  a 1,2-diacyl-sn-glycero-3-phosphate + CTP + H(+) = a CDP-1,2-diacyl-sn-glycerol + diphosphate [RHEA:16229]
  1,2-di-(9Z-octadecenoyl)-sn-glycero-3-phosphate + CTP + H(+) = 1,2-di-(9Z-octadecenoyl)-sn-glycero-3-cytidine-5'-diphosphate + diphosphate [RHEA:45676]
  1-hexadecanoyl-2-(5Z,8Z,11Z,14Z-eicosatetraenoyl)-sn-glycero-3-phosphate + CTP + H(+) = 1-hexadecanoyl-2-(5Z,8Z,11Z,14Z-eicosatetraenoyl)-sn-glycero-3-cytidine-5'-diphosphate + diphosphate [RHEA:45652]
  1-octadecanoyl-2-(9Z,12Z-octadecadienoyl)-sn-glycero-3-phosphate + CTP + H(+) = 1-octadecanoyl-2-(9Z,12Z-octadecadienoyl)-sn-glycero-3-cytidine-5'-diphosphate + diphosphate [RHEA:45660]
  1-octadecanoyl-2-(5Z,8Z,11Z,14Z-eicosatetraenoyl)-sn-glycero-3-phosphate + CTP + H(+) = 1-octadecanoyl-2-(5Z,8Z,11Z,14Z-eicosatetraenoyl)-sn-glycero-3-cytidine-5'-diphosphate + diphosphate [RHEA:45648]
  1-octadecanoyl-2-(9Z-octadecenoyl)-sn-glycero-3-phosphate + CTP + H(+) = 1-octadecanoyl-2-(9Z-octadecenoyl)-sn-glycero-3-cytidine-5'-diphosphate + diphosphate [RHEA:45664]
  1,2-di-(5Z,8Z,11Z,14Z)-eicosatetraenoyl-sn-glycero-3-phosphate + CTP + H(+) = 1,2-di-(5Z,8Z,11Z,14Z-eicosatetraenoyl)-sn-glycero-3-cytidine-5'-diphosphate + diphosphate [RHEA:45656]
  1-octadecanoyl-2-(4Z,7Z,10Z,13Z,16Z,19Z-docosahexaenoyl)-sn-glycero-3-phosphate + CTP + H(+) = 1-octadecanoyl-2-(4Z,7Z,10Z,13Z,16Z,19Z-docosahexaenoyl)-sn-glycero-3-cytidine-5'-diphosphate + diphosphate [RHEA:45668]
  1,2-di-(9Z,12Z-octadecadienoyl)-sn-glycero-3-phosphate + CTP + H(+) = 1,2-di-(9Z,12Z-octadecadienoyl)-sn-glycero-3-cytidine-5'-diphosphate + diphosphate [RHEA:45672]

Not placed at a step:
Other members. Genes: CIB84_009197 (A0A2P4SSH4)

Pathway: CDP-diacylglycerol biosynthesis (phospholipid metabolism) in Bambusicola thoracicus.
